Pathway: Bacterial chemotaxis - Thermoanaerobacterium thermosaccharolyticum DSM 571
KEGG pathway ttm02030
Organism: Thermoanaerobacterium thermosaccharolyticum DSM 571 (Prokaryotes > Bacteria > Clostridia > Thermoanaerobacterium)
Projected from a reference pathway through KEGG orthologs, so not all of it need apply to this organism.
Class: Cellular Processes > Cell motility

Interactions and regulation (reference wiring, genes placed by orthology)
Tthe_1432 [cheA] activates Tthe_1442 [cheY] by phosphorylation.
Tthe_1442 [cheY] acts indirectly on the complex of Tthe_1443 [fliN] + Tthe_1444 [fliM] + Tthe_1454 [fliG].
Tthe_1442 [cheY] dissociates from Tthe_1430 [cheC].
Tthe_1430 [cheC] binds Tthe_1429 [cheD].
The complex of Tthe_1443 [fliN] + Tthe_1444 [fliM] + Tthe_1454 [fliG] acts indirectly on the complex of Tthe_2152 [motA] + Tthe_2151 [motB].
Tthe_1443 [fliN] inhibits Tthe_1442 [cheY] by dephosphorylation.
D-Ribose activates Tthe_1722 [rbsB].
D-Galactose activates Tthe_2381 [mglB].

Genes
Tthe_1365: MCP methyltransferase, CheR-type [K00575; EC 2.1.1.80]
Tthe_1454: flagellar motor switch protein FliG [K02410]
Tthe_1444: flagellar motor switch protein FliM [K02416]
Tthe_1443: flagellar motor switch protein FliN [K02417]
Tthe_2152: chemotaxis protein MotA [K02556]
Tthe_2151: chemotaxis protein MotB [K02557]
Tthe_1432: CheA signal transduction histidine kinase [K03407; EC 2.7.13.3]
Tthe_1430: chemotaxis protein CheC [K03410]
Tthe_1429: CheD, stimulates methylation of MCP proteins [K03411; EC 3.5.1.44]
Tthe_1442: two-component system, chemotaxis family, chemotaxis protein CheY [K03413]
Tthe_1722: ribose transport system substrate-binding protein [K10439]
Tthe_2381: methyl-galactoside transport system substrate-binding protein [K10540]
